# Fatty acid degradation - Ktedonobacteria bacterium brp13
KEGG pathway kbb00071
Organism: Ktedonobacteria bacterium brp13 (Prokaryotes > Bacteria > Chloroflexota > unclassified Ktedonobacteria)
The steps and any description are KEGG's general ones. This genome's genes are matched to them by orthology.
Class: Metabolism > Lipid metabolism

## beta-Oxidation (module M00087, complete in this genome)
(1) Palmitoyl-CoA => trans-Hexadec-2-enoyl-CoA. Palmitoyl-CoA + FAD <=> trans-Hexadec-2-enoyl-CoA + FADH2 (R01279, EC 1.3.8.7). Catalysed by acyl-CoA dehydrogenase: ccbrp13_08130.
(2) trans-Hexadec-2-enoyl-CoA <=> (S)-3-Hydroxyhexadecanoyl-CoA. (S)-3-Hydroxyhexadecanoyl-CoA <=> trans-Hexadec-2-enoyl-CoA + H2O (R04738, EC 4.2.1.17). Catalysed by enoyl-CoA hydratase: ccbrp13_49720.
(3) (S)-3-Hydroxyhexadecanoyl-CoA <=> 3-Oxopalmitoyl-CoA. (S)-3-Hydroxyhexadecanoyl-CoA + NAD+ <=> 3-Oxopalmitoyl-CoA + NADH + H+ (R04737, EC 1.1.1.35). Catalysed by 3-hydroxyacyl-CoA dehydrogenase: ccbrp13_41230.
(4) 3-Oxopalmitoyl-CoA <=> Tetradecanoyl-CoA + Acetyl-CoA. Tetradecanoyl-CoA + Acetyl-CoA <=> CoA + 3-Oxopalmitoyl-CoA (R03991, EC 2.3.1.16). Catalysed by acetyl-CoA acyltransferase: ccbrp13_41220, fadA (ccbrp13_53970).
(5) Tetradecanoyl-CoA => trans-Tetradec-2-enoyl-CoA. Tetradecanoyl-CoA + FAD <=> trans-Tetradec-2-enoyl-CoA + FADH2 (R03990, EC 1.3.8.7). Catalysed by acyl-CoA dehydrogenase: ccbrp13_08130.
(6) trans-Tetradec-2-enoyl-CoA <=> (S)-3-Hydroxytetradecanoyl-CoA. (S)-3-Hydroxytetradecanoyl-CoA <=> trans-Tetradec-2-enoyl-CoA + H2O (R04740, EC 4.2.1.17). Catalysed by enoyl-CoA hydratase: ccbrp13_49720.
(7) (S)-3-Hydroxytetradecanoyl-CoA <=> 3-Oxotetradecanoyl-CoA. (S)-3-Hydroxytetradecanoyl-CoA + NAD+ <=> 3-Oxotetradecanoyl-CoA + NADH (R04739, EC 1.1.1.35). Catalysed by 3-hydroxyacyl-CoA dehydrogenase: ccbrp13_41230.
(8) 3-Oxotetradecanoyl-CoA <=> Lauroyl-CoA + Acetyl-CoA. Lauroyl-CoA + Acetyl-CoA <=> CoA + 3-Oxotetradecanoyl-CoA (R03858, EC 2.3.1.16). Catalysed by acetyl-CoA acyltransferase: ccbrp13_41220, fadA.
(9) Lauroyl-CoA => 2-trans-Dodecenoyl-CoA. Lauroyl-CoA + FAD <=> 2-trans-Dodecenoyl-CoA + FADH2 (R03857, EC 1.3.8.7). Catalysed by acyl-CoA dehydrogenase: ccbrp13_08130.
(10) 2-trans-Dodecenoyl-CoA <=> (S)-3-Hydroxydodecanoyl-CoA. (S)-3-Hydroxydodecanoyl-CoA <=> 2-trans-Dodecenoyl-CoA + H2O (R04170, EC 4.2.1.17). Catalysed by enoyl-CoA hydratase: ccbrp13_49720.
(11) (S)-3-Hydroxydodecanoyl-CoA <=> 3-Oxododecanoyl-CoA. (S)-3-Hydroxydodecanoyl-CoA + NAD+ <=> 3-Oxododecanoyl-CoA + NADH + H+ (R04741, EC 1.1.1.35). Catalysed by 3-hydroxyacyl-CoA dehydrogenase: ccbrp13_41230.
(12) 3-Oxododecanoyl-CoA <=> Decanoyl-CoA + Acetyl-CoA. Decanoyl-CoA + Acetyl-CoA <=> CoA + 3-Oxododecanoyl-CoA (R04742, EC 2.3.1.16). Catalysed by acetyl-CoA acyltransferase: ccbrp13_41220, fadA.
(13) Decanoyl-CoA => trans-Dec-2-enoyl-CoA. Decanoyl-CoA + FAD <=> trans-Dec-2-enoyl-CoA + FADH2 (R04754, EC 1.3.8.7). Catalysed by acyl-CoA dehydrogenase: ccbrp13_08130.
(14) trans-Dec-2-enoyl-CoA <=> (S)-Hydroxydecanoyl-CoA. (S)-Hydroxydecanoyl-CoA <=> trans-Dec-2-enoyl-CoA + H2O (R04744, EC 4.2.1.17). Catalysed by enoyl-CoA hydratase: ccbrp13_49720.
(15) (S)-Hydroxydecanoyl-CoA <=> 3-Oxodecanoyl-CoA. (S)-Hydroxydecanoyl-CoA + NAD+ <=> 3-Oxodecanoyl-CoA + NADH + H+ (R04743, EC 1.1.1.35). Catalysed by 3-hydroxyacyl-CoA dehydrogenase: ccbrp13_41230.
(16) 3-Oxodecanoyl-CoA <=> Octanoyl-CoA + Acetyl-CoA. Octanoyl-CoA + Acetyl-CoA <=> CoA + 3-Oxodecanoyl-CoA (R03778, EC 2.3.1.16). Catalysed by acetyl-CoA acyltransferase: ccbrp13_41220, fadA.
(17) Octanoyl-CoA => trans-Oct-2-enoyl-CoA. Octanoyl-CoA + FAD <=> trans-Oct-2-enoyl-CoA + FADH2 (R03777, EC 1.3.8.7). Catalysed by acyl-CoA dehydrogenase: ccbrp13_08130.
(18) trans-Oct-2-enoyl-CoA <=> (S)-3-Hydroxyoctanoyl-CoA. (S)-3-Hydroxyoctanoyl-CoA <=> trans-Oct-2-enoyl-CoA + H2O (R04746, EC 4.2.1.17). Catalysed by enoyl-CoA hydratase: ccbrp13_49720.
(19) (S)-3-Hydroxyoctanoyl-CoA <=> 3-Oxooctanoyl-CoA. (S)-3-Hydroxyoctanoyl-CoA + NAD+ <=> 3-Oxooctanoyl-CoA + NADH + H+ (R04745, EC 1.1.1.35). Catalysed by 3-hydroxyacyl-CoA dehydrogenase: ccbrp13_41230.
(20) 3-Oxooctanoyl-CoA <=> Hexanoyl-CoA + Acetyl-CoA. Hexanoyl-CoA + Acetyl-CoA <=> CoA + 3-Oxooctanoyl-CoA (R04747, EC 2.3.1.16). Catalysed by acetyl-CoA acyltransferase: ccbrp13_41220, fadA.
(21) Hexanoyl-CoA => trans-Hex-2-enoyl-CoA. Hexanoyl-CoA + FAD <=> trans-Hex-2-enoyl-CoA + FADH2 (R04751, EC 1.3.8.1, 1.3.8.7). Catalysed by butyryl-CoA dehydrogenase: ccbrp13_50230; acyl-CoA dehydrogenase: ccbrp13_08130.
(22) trans-Hex-2-enoyl-CoA <=> (S)-Hydroxyhexanoyl-CoA. (S)-Hydroxyhexanoyl-CoA <=> trans-Hex-2-enoyl-CoA + H2O (R04749, EC 4.2.1.17). Catalysed by enoyl-CoA hydratase: ccbrp13_49720.
(23) (S)-Hydroxyhexanoyl-CoA <=> 3-Oxohexanoyl-CoA. (S)-Hydroxyhexanoyl-CoA + NAD+ <=> 3-Oxohexanoyl-CoA + NADH + H+ (R04748, EC 1.1.1.35). Catalysed by 3-hydroxyacyl-CoA dehydrogenase: ccbrp13_41230.
(24) 3-Oxohexanoyl-CoA <=> Butanoyl-CoA + Acetyl-CoA. Acetyl-CoA + Butanoyl-CoA <=> CoA + 3-Oxohexanoyl-CoA (R01177, EC 2.3.1.16, 2.3.1.9). Catalysed by acetyl-CoA C-acetyltransferase: ccbrp13_39760; acetyl-CoA acyltransferase: ccbrp13_41220, fadA.
(25) Butanoyl-CoA => Crotonoyl-CoA. Butanoyl-CoA + FAD <=> FADH2 + Crotonoyl-CoA (R01175, EC 1.3.8.1, 1.3.8.7). Catalysed by butyryl-CoA dehydrogenase: ccbrp13_50230; acyl-CoA dehydrogenase: ccbrp13_08130.
(26) Crotonoyl-CoA <=> (S)-3-Hydroxybutanoyl-CoA. (S)-3-Hydroxybutanoyl-CoA <=> Crotonoyl-CoA + H2O (R03026, EC 4.2.1.17). Catalysed by enoyl-CoA hydratase: ccbrp13_49720.
(27) (S)-3-Hydroxybutanoyl-CoA <=> Acetoacetyl-CoA. (S)-3-Hydroxybutanoyl-CoA + NAD+ <=> Acetoacetyl-CoA + NADH + H+ (R01975, EC 1.1.1.35). Catalysed by 3-hydroxyacyl-CoA dehydrogenase: ccbrp13_41230.
(28) Acetoacetyl-CoA <=> Acetyl-CoA. 2 Acetyl-CoA <=> CoA + Acetoacetyl-CoA (R00238, EC 2.3.1.16, 2.3.1.9). Catalysed by acetyl-CoA C-acetyltransferase: ccbrp13_39760; acetyl-CoA acyltransferase: ccbrp13_41220, fadA.

## Further reactions
* Hexadecanoic acid <=> Palmitoyl-CoA. ATP + Hexadecanoic acid + CoA <=> AMP + Palmitoyl-CoA + Diphosphate (R01280, EC 6.2.1.3). Catalysed by long-chain-fatty-acid---CoA ligase: ccbrp13_19860, ccbrp13_26940, ccbrp13_40690, ccbrp13_41190.
* Glutaryl-CoA => Crotonoyl-CoA. Glutaryl-CoA + FAD <=> FADH2 + Crotonoyl-CoA + CO2 (R02487, EC 1.3.8.6). Catalysed by glutaryl-CoA dehydrogenase: ccbrp13_57780.
* Primary alcohol <=> Aldehyde. Primary alcohol + NAD+ <=> Aldehyde + NADH + H+ (R00623, EC 1.1.1.1). Catalysed by S-(hydroxymethyl)glutathione dehydrogenase / alcohol dehydrogenase: ccbrp13_57130, ccbrp13_57150.
* Aldehyde <=> Fatty acid. Aldehyde + NAD+ + H2O <=> Fatty acid + NADH + H+ (R00631, EC 1.2.1.3). Catalysed by aldehyde dehydrogenase (NAD+): ccbrp13_01630, dhaS (ccbrp13_66940).
* Fatty acid => alpha-Hydroxy fatty acid. [Reduced NADPH---hemoprotein reductase] + Fatty acid + Oxygen <=> alpha-Hydroxy fatty acid + [Oxidized NADPH---hemoprotein reductase] + H2O (R04121, EC 1.14.14.1). Catalysed by cytochrome P450 / NADPH-cytochrome P450 reductase: ccbrp13_34750.

## Modules complete in this genome
* beta-Oxidation, acyl-CoA synthesis (M00086)
* beta-Oxidation (M00087)
